# Solute transport > carrier-mediated transport > MFS superfamily > anion transporter (Fabaceae-N70)

Organism: Cardamine hirsuta
Source: MapMan bin assignment (PLAZA 5.0)

Genes assigned to this bin (21):
- CARHR016250
- CARHR019570
- CARHR068080
- CARHR074050
- CARHR075030
- CARHR075290
- CARHR120960
- CARHR123620
- CARHR128410
- CARHR128420
- CARHR128430
- CARHR133960
- CARHR133970
- CARHR176880
- CARHR199220
- CARHR222400
- CARHR222410
- CARHR226240
- CARHR243230
- CARHR287050
- CARHR287470

Identifier: 24.2.2.16
Parent bin: Solute transport > carrier-mediated transport > MFS superfamily
